Others in Desulfovibrio desulfuricans subsp aestuarii DSM 17919 ATCC 29578
Subsystem of AGORA2 Desulfovibrio desulfuricans subsp aestuarii DSM 17919 ATCC 29578, a genome-scale metabolic model of Desulfovibrio desulfuricans subsp aestuarii DSM 17919 ATCC 29578, version 2.01. It holds 3 reactions and 2 genes.

reaction | equation | compartment | EC | gene rule | PMID
Choline-TMA lyase | Choline -> Acetaldehyde + trimethylamine | cytosol | 4.3.99.4 | - | -
NADPH protein-disulfide oxidoreductase | NADP+ + Protein dithiol <-> H+ + NADPH + Protein disulfide | cytosol | - | F461_RS17765 | -
Peptide-methionine thioredoxin-disulfide S-oxidoreductase | H2O + Peptide-L-methionine + Oxidized thioredoxin <-> Peptide-L-methionine (R)-S-oxide + Reduced thioredoxin | cytosol | - | F461_RS0115400 | -